Pathway: Mismatch repair - Utexia brackfieldae
KEGG pathway ubr03430
Organism: Utexia brackfieldae (Prokaryotes > Bacteria > other Gammaproteobacteria > Utexia)
Genes are placed on KEGG's reference pathway by orthology. The organism may not use every step.
Only part of this genome's gene assignments is listed here.
Class: Genetic Information Processing > Replication and repair

## Genes
sbcB (RHO15_06890): exodeoxyribonuclease I [K01141; EC 3.1.11.1]
ligA (RHO15_08140): DNA ligase (NAD+) [K01972; EC 6.5.1.2]
dnaE (RHO15_00565): DNA polymerase III subunit alpha [K02337; EC 2.7.7.7]
dnaN (RHO15_00010): DNA polymerase III subunit beta [K02338; EC 2.7.7.7]
holA (RHO15_09210): DNA polymerase III subunit delta [K02340; EC 2.7.7.7]
holB (RHO15_03785): DNA polymerase III subunit delta' [K02341; EC 2.7.7.7]
dnaQ (RHO15_08820): DNA polymerase III subunit epsilon [K02342; EC 2.7.7.7]
dnaX (RHO15_06340): DNA polymerase III subunit gamma/tau [K02343; EC 2.7.7.7]
mutS (RHO15_04495): DNA mismatch repair protein MutS [K03555]
mutL (RHO15_01580): DNA mismatch repair protein MutL [K03572]
mutH (RHO15_02240): DNA mismatch repair protein MutH [K03573]
xseA (RHO15_00710): exodeoxyribonuclease VII large subunit [K03601; EC 3.1.11.6]
xseB (RHO15_03975): exodeoxyribonuclease VII small subunit [K03602; EC 3.1.11.6]
uvrD (RHO15_06295): ATP-dependent DNA helicase UvrD/PcrA/SRS2 [K03657; EC 5.6.2.4]
recJ (RHO15_01105): single-stranded-DNA-specific exonuclease [K07462; EC 3.1.-.-]
